# Protein biosynthesis > translation elongation > diphthamide-modification of eEF2 > DPH6 diphthamide synthetase

Organism: Ostreococcus lucimarinus
Source: MapMan bin assignment (Mercator4 X4, Ensembl Plants 39)

Genes assigned to this bin (1):
- OSTLU_6853 (predicted protein)

Identifier: 17.4.4.6
Parent bin: Protein biosynthesis > translation elongation > diphthamide-modification of eEF2
